A KEGG organism pathway
Organism: Pseudorhizobium flavum (Prokaryotes > Bacteria > Alphaproteobacteria > Pseudorhizobium)
Derived from the reference map by orthology, which does not show that the pathway is active here.
Only part of this genome's gene assignments is listed here.

## Reaction sequence 1
1) Pyruvate + Thiamin diphosphate => 2-(alpha-Hydroxyethyl)thiamine diphosphate. Pyruvate + Thiamin diphosphate <=> 2-(alpha-Hydroxyethyl)thiamine diphosphate + CO2 (R00014, EC 1.2.4.1). Catalysed by pyruvate dehydrogenase E1 component subunit alpha: RFYW14_01675; pyruvate dehydrogenase E1 component subunit beta: RFYW14_01676.
2) 2-(alpha-Hydroxyethyl)thiamine diphosphate + Enzyme N6-(lipoyl)lysine <=> [Dihydrolipoyllysine-residue acetyltransferase] S-acetyldihydrolipoyllysine + Thiamin diphosphate (R03270, EC 1.2.4.1). Catalysed by pyruvate dehydrogenase E1 component subunit alpha: RFYW14_01675; pyruvate dehydrogenase E1 component subunit beta: RFYW14_01676.
3) [Dihydrolipoyllysine-residue acetyltransferase] S-acetyldihydrolipoyllysine => Acetyl-CoA + Enzyme N6-(dihydrolipoyl)lysine. Acetyl-CoA + Enzyme N6-(dihydrolipoyl)lysine <=> CoA + [Dihydrolipoyllysine-residue acetyltransferase] S-acetyldihydrolipoyllysine (R02569, EC 2.3.1.12). Catalysed by pyruvate dehydrogenase E2 component (dihydrolipoyllysine-residue acetyltransferase): RFYW14_01677.
- Alternative to steps 1-3: Pyruvate => Acetyl-CoA. Pyruvate + CoA + NAD+ <=> Acetyl-CoA + CO2 + NADH + H+ (R00209, EC 1.2.1.104). Catalysed by pyruvate dehydrogenase E1 component subunit alpha: RFYW14_01675; pyruvate dehydrogenase E1 component subunit beta: RFYW14_01676; dihydrolipoyl dehydrogenase: RFYW14_01680, RFYW14_02638, RFYW14_03378; pyruvate dehydrogenase E2 component (dihydrolipoyllysine-residue acetyltransferase): RFYW14_01677.
4) Enzyme N6-(dihydrolipoyl)lysine <=> Enzyme N6-(lipoyl)lysine. Enzyme N6-(dihydrolipoyl)lysine + NAD+ <=> Enzyme N6-(lipoyl)lysine + NADH + H+ (R07618, EC 1.8.1.4). Catalysed by dihydrolipoyl dehydrogenase: RFYW14_01680, RFYW14_02638, RFYW14_03378.

## Reaction sequence 2
1) Octanoyl-[acp] => [Lipoyl-carrier protein E2]-N6-octanoyl-L-lysine. Octanoyl-[acp] + Lipoyl-carrier protein E2 <=> [Lipoyl-carrier protein E2]-N6-octanoyl-L-lysine + Acyl-carrier protein (R12427, EC 2.3.1.181). Catalysed by lipoyl(octanoyl) transferase: RFYW14_01782.
2) [Lipoyl-carrier protein E2]-N6-octanoyl-L-lysine => Enzyme N6-(dihydrolipoyl)lysine. [Lipoyl-carrier protein E2]-N6-octanoyl-L-lysine + [Fe-S] cluster scaffold protein carrying a [4Fe-4S]2+ cluster + 2 S-Adenosyl-L-methionine + 2 Reduced [2Fe-2S] ferredoxin + 8 H+ <=> Enzyme N6-(dihydrolipoyl)lysine + [Fe-S] cluster scaffold protein + 2 Hydrogen sulfide + 4 Fe2+ + 2 L-Methionine + 2 5'-Deoxyadenosine + 2 Oxidized [2Fe-2S] ferredoxin (R12423, EC 2.8.1.8). Catalysed by lipoyl synthase: RFYW14_01682.
3) From the substrate of step 1: Octanoyl-[acp] => [Glycine cleavage system H]-N6-octanoyl-L-lysine. Octanoyl-[acp] + Glycine cleavage system H <=> [Glycine cleavage system H]-N6-octanoyl-L-lysine + Acyl-carrier protein (R12428, EC 2.3.1.181). Catalysed by lipoyl(octanoyl) transferase: RFYW14_01782.
4) [Glycine cleavage system H]-N6-octanoyl-L-lysine => Dihydrolipoylprotein. [Glycine cleavage system H]-N6-octanoyl-L-lysine + [Fe-S] cluster scaffold protein carrying a [4Fe-4S]2+ cluster + 2 S-Adenosyl-L-methionine + 2 Reduced [2Fe-2S] ferredoxin + 8 H+ <=> Dihydrolipoylprotein + [Fe-S] cluster scaffold protein + 2 Hydrogen sulfide + 4 Fe2+ + 2 L-Methionine + 2 5'-Deoxyadenosine + 2 Oxidized [2Fe-2S] ferredoxin (R12424, EC 2.8.1.8). Catalysed by lipoyl synthase: RFYW14_01682.

## Reaction sequence 3
1) Glycine + Lipoylprotein <=> [Protein]-S8-aminomethyldihydrolipoyllysine + CO2 (R03425, EC 1.4.4.2). Catalysed by glycine cleavage system P protein (glycine dehydrogenase): RFYW14_02008.
2) [Protein]-S8-aminomethyldihydrolipoyllysine + Tetrahydrofolate <=> Dihydrolipoylprotein + 5,10-Methylenetetrahydrofolate + Ammonia (R04125, EC 2.1.2.10). Catalysed by glycine cleavage system T protein (aminomethyltransferase): gcvT (RFYW14_02006).
3) Dihydrolipoylprotein <=> Lipoylprotein. Dihydrolipoylprotein + NAD+ <=> Lipoylprotein + NADH + H+ (R03815, EC 1.8.1.4). Catalysed by dihydrolipoyl dehydrogenase: RFYW14_01680, RFYW14_02638, RFYW14_03378.
4) From the substrate of step 2: Glycine + Tetrahydrofolate => Ammonia + 5,10-Methylenetetrahydrofolate. Glycine + Tetrahydrofolate + NAD+ <=> 5,10-Methylenetetrahydrofolate + Ammonia + CO2 + NADH + H+ (R01221, EC 1.4.1.27). Catalysed by glycine cleavage system P protein (glycine dehydrogenase): RFYW14_02008; dihydrolipoyl dehydrogenase: RFYW14_01680, RFYW14_02638, RFYW14_03378; glycine cleavage system T protein (aminomethyltransferase): gcvT.

## Further reactions
- Links Enzyme N6-(dihydrolipoyl)lysine + 2-Methylpropanoyl-CoA and [Dihydrolipoyllysine-residue (2-methylpropanoyl)transferase] S-(2-methylpropanoyl)dihydrolipoyllysine. 2-Methylpropanoyl-CoA + Enzyme N6-(dihydrolipoyl)lysine <=> CoA + [Dihydrolipoyllysine-residue (2-methylpropanoyl)transferase] S-(2-methylpropanoyl)dihydrolipoyllysine (R02662, EC 2.3.1.168). Catalysed by 2-oxoisovalerate dehydrogenase E2 component (dihydrolipoyl transacylase): RFYW14_02639.
- Links Enzyme N6-(dihydrolipoyl)lysine + (S)-2-Methylbutanoyl-CoA and [Dihydrolipoyllysine-residue (2-methylpropanoyl)transferase] S-(2-methylbutanoyl)dihydrolipoyllysine. (S)-2-Methylbutanoyl-CoA + Enzyme N6-(dihydrolipoyl)lysine <=> CoA + [Dihydrolipoyllysine-residue (2-methylpropanoyl)transferase] S-(2-methylbutanoyl)dihydrolipoyllysine (R03174, EC 2.3.1.168). Catalysed by 2-oxoisovalerate dehydrogenase E2 component (dihydrolipoyl transacylase): RFYW14_02639.
- Links Enzyme N6-(dihydrolipoyl)lysine + 3-Methylbutanoyl-CoA and [Dihydrolipoyllysine-residue (2-methylpropanoyl)transferase] S-(3-methylbutanoyl)dihydrolipoyllysine. 3-Methylbutanoyl-CoA + Enzyme N6-(dihydrolipoyl)lysine <=> CoA + [Dihydrolipoyllysine-residue (2-methylpropanoyl)transferase] S-(3-methylbutanoyl)dihydrolipoyllysine (R04097, EC 2.3.1.168). Catalysed by 2-oxoisovalerate dehydrogenase E2 component (dihydrolipoyl transacylase): RFYW14_02639.
- 2-Oxoglutarate + Thiamin diphosphate => 3-Carboxy-1-hydroxypropyl-ThPP. 2-Oxoglutarate + Thiamin diphosphate <=> 3-Carboxy-1-hydroxypropyl-ThPP + CO2 (R00621, EC 1.2.4.2). Catalysed by 2-oxoglutarate dehydrogenase E1 component: RFYW14_03382.
- 3-Carboxy-1-hydroxypropyl-ThPP + Enzyme N6-(lipoyl)lysine <=> [Dihydrolipoyllysine-residue succinyltransferase] S-succinyldihydrolipoyllysine + Thiamin diphosphate (R03316, EC 1.2.4.2). Catalysed by 2-oxoglutarate dehydrogenase E1 component: RFYW14_03382.
- Links Thiamin diphosphate + 3-Methyl-2-oxobutanoic acid and 2-Methyl-1-hydroxypropyl-ThPP. 3-Methyl-2-oxobutanoic acid + Thiamin diphosphate <=> 2-Methyl-1-hydroxypropyl-ThPP + CO2 (R07599, EC 1.2.4.4). Catalysed by 2-oxoisovalerate dehydrogenase E1 component subunit alpha: RFYW14_02641; 2-oxoisovalerate dehydrogenase E1 component subunit beta: RFYW14_02640.
- Links 2-Methyl-1-hydroxypropyl-ThPP + Enzyme N6-(lipoyl)lysine and Thiamin diphosphate + [Dihydrolipoyllysine-residue (2-methylpropanoyl)transferase] S-(2-methylpropanoyl)dihydrolipoyllysine. 2-Methyl-1-hydroxypropyl-ThPP + Enzyme N6-(lipoyl)lysine <=> [Dihydrolipoyllysine-residue (2-methylpropanoyl)transferase] S-(2-methylpropanoyl)dihydrolipoyllysine + Thiamin diphosphate (R07600, EC 1.2.4.4). Catalysed by 2-oxoisovalerate dehydrogenase E1 component subunit alpha: RFYW14_02641; 2-oxoisovalerate dehydrogenase E1 component subunit beta: RFYW14_02640.
- Links Thiamin diphosphate + 4-Methyl-2-oxopentanoate and 3-Methyl-1-hydroxybutyl-ThPP. 4-Methyl-2-oxopentanoate + Thiamin diphosphate <=> 3-Methyl-1-hydroxybutyl-ThPP + CO2 (R07601, EC 1.2.4.4). Catalysed by 2-oxoisovalerate dehydrogenase E1 component subunit alpha: RFYW14_02641; 2-oxoisovalerate dehydrogenase E1 component subunit beta: RFYW14_02640.
- Links 3-Methyl-1-hydroxybutyl-ThPP + Enzyme N6-(lipoyl)lysine and Thiamin diphosphate + [Dihydrolipoyllysine-residue (2-methylpropanoyl)transferase] S-(3-methylbutanoyl)dihydrolipoyllysine. 3-Methyl-1-hydroxybutyl-ThPP + Enzyme N6-(lipoyl)lysine <=> [Dihydrolipoyllysine-residue (2-methylpropanoyl)transferase] S-(3-methylbutanoyl)dihydrolipoyllysine + Thiamin diphosphate (R07602, EC 1.2.4.4). Catalysed by 2-oxoisovalerate dehydrogenase E1 component subunit alpha: RFYW14_02641; 2-oxoisovalerate dehydrogenase E1 component subunit beta: RFYW14_02640.
- Links Thiamin diphosphate + (S)-3-Methyl-2-oxopentanoic acid and 2-Methyl-1-hydroxybutyl-ThPP. (S)-3-Methyl-2-oxopentanoic acid + Thiamin diphosphate <=> 2-Methyl-1-hydroxybutyl-ThPP + CO2 (R07603, EC 1.2.4.4). Catalysed by 2-oxoisovalerate dehydrogenase E1 component subunit alpha: RFYW14_02641; 2-oxoisovalerate dehydrogenase E1 component subunit beta: RFYW14_02640.
- Links 2-Methyl-1-hydroxybutyl-ThPP + Enzyme N6-(lipoyl)lysine and Thiamin diphosphate + [Dihydrolipoyllysine-residue (2-methylpropanoyl)transferase] S-(2-methylbutanoyl)dihydrolipoyllysine. 2-Methyl-1-hydroxybutyl-ThPP + Enzyme N6-(lipoyl)lysine <=> [Dihydrolipoyllysine-residue (2-methylpropanoyl)transferase] S-(2-methylbutanoyl)dihydrolipoyllysine + Thiamin diphosphate (R07604, EC 1.2.4.4). Catalysed by 2-oxoisovalerate dehydrogenase E1 component subunit alpha: RFYW14_02641; 2-oxoisovalerate dehydrogenase E1 component subunit beta: RFYW14_02640.
- [Dihydrolipoyllysine-residue succinyltransferase] S-glutaryldihydrolipoyllysine => Enzyme N6-(dihydrolipoyl)lysine + Glutaryl-CoA. Glutaryl-CoA + Enzyme N6-(dihydrolipoyl)lysine <=> CoA + [Dihydrolipoyllysine-residue succinyltransferase] S-glutaryldihydrolipoyllysine (R02571, EC 2.3.1.61). Catalysed by 2-oxoglutarate dehydrogenase E2 component (dihydrolipoamide succinyltransferase): RFYW14_03381.
- [Dihydrolipoyllysine-residue succinyltransferase] S-succinyldihydrolipoyllysine => Succinyl-CoA + Enzyme N6-(dihydrolipoyl)lysine. Succinyl-CoA + Enzyme N6-(dihydrolipoyl)lysine <=> CoA + [Dihydrolipoyllysine-residue succinyltransferase] S-succinyldihydrolipoyllysine (R02570, EC 2.3.1.61). Catalysed by 2-oxoglutarate dehydrogenase E2 component (dihydrolipoamide succinyltransferase): RFYW14_03381.

The pathway described above: Lipoic acid metabolism - Pseudorhizobium flavum
KEGG pathway rfv00785
Class: Metabolism > Metabolism of cofactors and vitamins

## Modules complete in this genome
- Glycine cleavage system (M00621)
- Pyruvate oxidation, pyruvate => acetyl-CoA (M00307)
- Lipoic acid biosynthesis, plants and bacteria, octanoyl-ACP => dihydrolipoyl-E2/H (M00881)
